Biotin biosynthesis in Campylobacter portucalensis

Class: Cofactor biosynthesis. Proteins placed by automatic annotation (unreviewed entries).

Sub-pathway: biotin from 7,8-diaminononanoate
Step 2 of 2: biotin synthase (EC 2.8.1.6). Genes: bioB (F1B92_03995, A0A6L5WH41)
  (4R,5S)-dethiobiotin + (sulfur carrier)-SH + 2 reduced [2Fe-2S]-[ferredoxin] + 2 S-adenosyl-L-methionine = (sulfur carrier)-H + biotin + 2 5'-deoxyadenosine + 2 L-methionine + 2 oxidized [2Fe-2S]-[ferredoxin] [RHEA:22060]
